# Biosynthesis of various antibiotics - Streptomyces globosus
KEGG pathway sgz00998
Organism: Streptomyces globosus (Prokaryotes > Bacteria > Actinomycetota > Streptomyces)
Genes are placed on KEGG's reference pathway by orthology. The organism may not use every step.
Class: Metabolism > Biosynthesis of other secondary metabolites

Reactions:
  Anthraniloyl-CoA => 2-Methylquinolin-4-ol. Anthraniloyl-CoA + 2 Malonyl-CoA <=> 2-Methylquinolin-4-ol + 3 CO2 + 3 CoA (R12049, EC 2.3.1.-). Catalysed by acyl carrier protein: C0216_13045, C0216_16330, C0216_24885.
  L-Aspartate => (2S)-2-Nitrobutanedioate. L-Aspartate + 3 NADPH + 3 H+ + 3 Oxygen <=> (2S)-2-Nitrobutanedioate + 3 NADP+ + 4 H2O (R12907, EC 1.14.13.248). Catalysed by L-aspartate N-monooxygenase (nitrosuccinate-forming): C0216_00550.
  (2S)-2-Nitrobutanedioate => Nitrite. (2S)-2-Nitrobutanedioate <=> Fumarate + Nitrite (R12947, EC 4.3.99.5). Catalysed by nitrosuccinate lyase: pcaB (C0216_00545).
  1-Deoxypentalenate => Pentalenate. 1-Deoxypentalenate + Reduced ferredoxin + Oxygen <=> Pentalenate + Oxidized ferredoxin + H2O (R10158, EC 1.14.15.11). Catalysed by pentalenic acid synthase: C0216_18325.
